AMP biosynthesis via salvage pathway in Segatella salivae DSM 15606

Class: Purine metabolism. Proteins placed by automatic annotation (unreviewed entries).

Sub-pathway: AMP from ADP
Step 1 of 1: adenylate kinase (EC 2.7.4.3). Genes: adk (HMPREF9420_1160, E6MNU2)
  AMP + ATP = 2 ADP [RHEA:12973]

Sub-pathway: AMP from adenine
Step 1 of 1: adenine phosphoribosyltransferase (EC 2.4.2.7). Genes: apt (HMPREF9420_1648, E6MQ80)
  AMP + diphosphate = 5-phospho-alpha-D-ribose 1-diphosphate + adenine [RHEA:16609]
